RNA processing > RNA modification > pseudouridylation > tRNA pseudouridine synthase (TruB)
Anthoceros agrestis, MapMan bin assignment (PLAZA 5.0)

Identifier: 16.5.3.2
Parent bin: RNA processing > RNA modification > pseudouridylation

Genes assigned to this bin (1):
- AagrBONN_evm.TU.Sc2ySwM_228.5808
